WASF3: predicted functional interactions
Reactome functional interaction network. Organism: Homo sapiens.

- WASF3 has a predicted functional interaction (classifier score) with ABI1 (0.90), BRK1 (0.92), CYFIP1 (0.92), CYFIP2 (0.90), NCK2 (0.92), NCKAP1 (0.98), NCKAP1L (0.89), WASF1 (0.91), WASF2 (0.92).